Pathway: Inositol phosphate metabolism - Spironucleus salmonicida
KEGG pathway ssao00562
Organism: Spironucleus salmonicida (Eukaryotes > Protists > Metamonada > Diplomonads)
Derived from the reference map by orthology, which does not show that the pathway is active here.
Only part of this genome's gene assignments is listed here.
Class: Metabolism > Carbohydrate metabolism

Reactions:
Glycerone phosphate => D-Glyceraldehyde 3-phosphate. D-Glyceraldehyde 3-phosphate <=> Glycerone phosphate (R01015, EC 5.3.1.1). Catalysed by triosephosphate isomerase (TIM): SS50377_25595 (94299618).
myo-Inositol => 1-Phosphatidyl-D-myo-inositol. CDP-diacylglycerol + myo-Inositol <=> CMP + 1-Phosphatidyl-D-myo-inositol (R01802, EC 2.7.8.11). Catalysed by CDP-diacylglycerol--inositol 3-phosphatidyltransferase: SS50377_24884 (94298907).
Phytic acid => 1-Diphosinositol pentakisphosphate. ATP + Phytic acid <=> ADP + 1-Diphosinositol pentakisphosphate (R05799, EC 2.7.4.24). Catalysed by inositol-hexakisphosphate/diphosphoinositol-pentakisphosphate 1-kinase: SS50377_24458 (94298481).
5-PP-InsP5 => 1D-myo-Inositol 1,5-bis(diphosphate) 2,3,4,6-tetrakisphosphate. ATP + 5-PP-InsP5 <=> ADP + 1D-myo-Inositol 1,5-bis(diphosphate) 2,3,4,6-tetrakisphosphate (R08964, EC 2.7.4.24). Catalysed by inositol-hexakisphosphate/diphosphoinositol-pentakisphosphate 1-kinase: SS50377_24458.
